Selenocompound metabolism - Rhodocytophaga rosea
KEGG pathway rhoz00450
Organism: Rhodocytophaga rosea (Prokaryotes > Bacteria > Bacteroidota > Rhodocytophaga)
Genes are placed on KEGG's reference pathway by orthology. The organism may not use every step.
Class: Metabolism > Metabolism of other amino acids

Reactions:
  L-Selenocysteine => L-Alanine + Hydrogen selenide. L-Selenocysteine + Reduced acceptor <=> Hydrogen selenide + L-Alanine + Acceptor (R03599, EC 4.4.1.16). Catalysed by cysteine desulfurase / selenocysteine lyase: GXP67_13600, GXP67_20205.
  Hydrogen selenide => Selenophosphoric acid. ATP + Hydrogen selenide + H2O <=> AMP + Selenophosphoric acid + Orthophosphate (R03595, EC 2.7.9.3). Catalysed by selenide, water dikinase: selD (GXP67_16535).
  L-Seryl-tRNA(Sec) + Selenophosphoric acid => L-Selenocysteinyl-tRNA(Sec). L-Seryl-tRNA(Sec) + Selenophosphoric acid <=> L-Selenocysteinyl-tRNA(Sec) + Orthophosphate (R08219, EC 2.9.1.1). Catalysed by L-seryl-tRNA(Ser) seleniumtransferase: GXP67_07700, GXP67_07735.
  Selenate => Adenylyl selenate. ATP + Selenate <=> Diphosphate + Adenylyl selenate (R04929, EC 2.7.7.4). Catalysed by sulfate adenylyltransferase subunit 1: cysN (GXP67_29445); sulfate adenylyltransferase subunit 2: cysD (GXP67_18225).
  Se-Methyl-L-selenocysteine => Methaneselenol. Se-Methyl-L-selenocysteine + H2O <=> Pyruvate + Ammonia + Methaneselenol (R09366, EC 4.4.1.1). Catalysed by cystathionine gamma-lyase: GXP67_16385.
  Selenohomocysteine => L-Selenomethionine. Selenohomocysteine + 5-Methyltetrahydropteroyltri-L-glutamate <=> L-Selenomethionine + Tetrahydropteroyltri-L-glutamate (R09365, EC 2.1.1.13). Catalysed by 5-methyltetrahydrofolate--homocysteine methyltransferase: metH (GXP67_25825).
  L-Selenomethionine => Methaneselenol. L-Selenomethionine + H2O <=> Methaneselenol + Ammonia + 2-Oxobutanoate (R04770, EC 4.4.1.1). Catalysed by cystathionine gamma-lyase: GXP67_16385.
  L-Selenomethionine => Selenomethionyl-tRNA(Met). ATP + L-Selenomethionine + tRNA(Met) <=> AMP + Diphosphate + Selenomethionyl-tRNA(Met) (R04773, EC 6.1.1.10). Catalysed by methionyl-tRNA synthetase: metG (GXP67_17040).
  Selenite => Hydrogen selenide. Hydrogen selenide + 3 NADP+ + 3 H2O <=> Selenite + 3 NADPH + 5 H+ (R03596, EC 1.8.1.9). Catalysed by thioredoxin reductase (NADPH): GXP67_03785, trxB (GXP67_17260), GXP67_28520.
  Methylselenic acid => Methaneselenol. 2 NADPH + 2 H+ + Methylselenic acid <=> 2 NADP+ + 2 H2O + Methaneselenol (R09372, EC 1.8.1.9). Catalysed by thioredoxin reductase (NADPH): GXP67_03785, trxB, GXP67_28520.
